A KEGG organism pathway
Organism: Chlamydia trachomatis A2497 (Prokaryotes > Bacteria > Chlamydiota > Chlamydia)
The steps and any description are KEGG's general ones. This genome's genes are matched to them by orthology.

## Reaction sequence 1
(1) Acetyl-[acyl-carrier protein] + Malonyl-[acyl-carrier protein] => Acetoacetyl-[acp]. Acetyl-[acyl-carrier protein] + Malonyl-[acyl-carrier protein] <=> Acetoacetyl-[acp] + CO2 + Acyl-carrier protein (R04355, EC 2.3.1.179). Catalysed by 3-oxoacyl-[acyl-carrier-protein] synthase II: fabF (CTR_7741).
(2) Acetoacetyl-[acp] <=> (3R)-3-Hydroxybutanoyl-[acyl-carrier protein]. (3R)-3-Hydroxybutanoyl-[acyl-carrier protein] + NADP+ <=> Acetoacetyl-[acp] + NADPH + H+ (R04533, EC 1.1.1.100). Catalysed by 3-oxoacyl-[acyl-carrier protein] reductase: fabG (CTR_2321).
(3) (3R)-3-Hydroxybutanoyl-[acyl-carrier protein] <=> But-2-enoyl-[acyl-carrier protein]. (3R)-3-Hydroxybutanoyl-[acyl-carrier protein] <=> But-2-enoyl-[acyl-carrier protein] + H2O (R04428, EC 4.2.1.59). Catalysed by 3-hydroxyacyl-[acyl-carrier-protein] dehydratase: fabZ (CTR_5351).
(4) But-2-enoyl-[acyl-carrier protein] <=> Butyryl-[acp]. Butyryl-[acp] + NAD+ <=> But-2-enoyl-[acyl-carrier protein] + NADH + H+ (R04429, EC 1.3.1.9). Catalysed by enoyl-[acyl-carrier protein] reductase I: fabI (CTR_1031). Alternatively: Butyryl-[acp] + NADP+ <=> But-2-enoyl-[acyl-carrier protein] + NADPH + H+ (R04430, EC 1.3.1.10). Catalysed by enoyl-[acyl-carrier protein] reductase I: fabI.
(5) Butyryl-[acp] + Malonyl-[acyl-carrier protein] => 3-Oxohexanoyl-[acp]. Butyryl-[acp] + Malonyl-[acyl-carrier protein] <=> 3-Oxohexanoyl-[acp] + CO2 + Acyl-carrier protein (R04952, EC 2.3.1.179). Catalysed by 3-oxoacyl-[acyl-carrier-protein] synthase II: fabF.
(6) 3-Oxohexanoyl-[acp] <=> (3R)-3-Hydroxyhexanoyl-[acyl-carrier protein]. (3R)-3-Hydroxyhexanoyl-[acyl-carrier protein] + NADP+ <=> 3-Oxohexanoyl-[acp] + NADPH + H+ (R04953, EC 1.1.1.100). Catalysed by 3-oxoacyl-[acyl-carrier protein] reductase: fabG.
(7) (3R)-3-Hydroxyhexanoyl-[acyl-carrier protein] <=> trans-Hex-2-enoyl-[acp]. (3R)-3-Hydroxyhexanoyl-[acyl-carrier protein] <=> trans-Hex-2-enoyl-[acp] + H2O (R04954, EC 4.2.1.59). Catalysed by 3-hydroxyacyl-[acyl-carrier-protein] dehydratase: fabZ.
(8) trans-Hex-2-enoyl-[acp] <=> Hexanoyl-[acp]. Hexanoyl-[acp] + NAD+ <=> trans-Hex-2-enoyl-[acp] + NADH + H+ (R04955, EC 1.3.1.9). Catalysed by enoyl-[acyl-carrier protein] reductase I: fabI. Alternatively: Hexanoyl-[acp] + NADP+ <=> trans-Hex-2-enoyl-[acp] + NADPH + H+ (R04956, EC 1.3.1.10). Catalysed by enoyl-[acyl-carrier protein] reductase I: fabI.
(9) Hexanoyl-[acp] + Malonyl-[acyl-carrier protein] => 3-Oxooctanoyl-[acp]. Hexanoyl-[acp] + Malonyl-[acyl-carrier protein] <=> 3-Oxooctanoyl-[acp] + CO2 + Acyl-carrier protein (R04957, EC 2.3.1.179). Catalysed by 3-oxoacyl-[acyl-carrier-protein] synthase II: fabF.
(10) 3-Oxooctanoyl-[acp] <=> (3R)-3-Hydroxyoctanoyl-[acyl-carrier protein]. (3R)-3-Hydroxyoctanoyl-[acyl-carrier protein] + NADP+ <=> 3-Oxooctanoyl-[acp] + NADPH + H+ (R04536, EC 1.1.1.100). Catalysed by 3-oxoacyl-[acyl-carrier protein] reductase: fabG.
(11) (3R)-3-Hydroxyoctanoyl-[acyl-carrier protein] <=> trans-Oct-2-enoyl-[acp]. (3R)-3-Hydroxyoctanoyl-[acyl-carrier protein] <=> trans-Oct-2-enoyl-[acp] + H2O (R04537, EC 4.2.1.59). Catalysed by 3-hydroxyacyl-[acyl-carrier-protein] dehydratase: fabZ.
(12) trans-Oct-2-enoyl-[acp] <=> Octanoyl-[acp]. Octanoyl-[acp] + NAD+ <=> trans-Oct-2-enoyl-[acp] + NADH + H+ (R04958, EC 1.3.1.9). Catalysed by enoyl-[acyl-carrier protein] reductase I: fabI. Alternatively: Octanoyl-[acp] + NADP+ <=> trans-Oct-2-enoyl-[acp] + NADPH + H+ (R04959, EC 1.3.1.10). Catalysed by enoyl-[acyl-carrier protein] reductase I: fabI.
(13) Octanoyl-[acp] + Malonyl-[acyl-carrier protein] => 3-Oxodecanoyl-[acp]. Octanoyl-[acp] + Malonyl-[acyl-carrier protein] <=> 3-Oxodecanoyl-[acp] + CO2 + Acyl-carrier protein (R04960, EC 2.3.1.179). Catalysed by 3-oxoacyl-[acyl-carrier-protein] synthase II: fabF.
(14) 3-Oxodecanoyl-[acp] <=> (3R)-3-Hydroxydecanoyl-[acyl-carrier protein]. (3R)-3-Hydroxydecanoyl-[acyl-carrier protein] + NADP+ <=> 3-Oxodecanoyl-[acp] + NADPH (R04534, EC 1.1.1.100). Catalysed by 3-oxoacyl-[acyl-carrier protein] reductase: fabG.
(15) (3R)-3-Hydroxydecanoyl-[acyl-carrier protein] <=> trans-Dec-2-enoyl-[acp]. (3R)-3-Hydroxydecanoyl-[acyl-carrier protein] <=> trans-Dec-2-enoyl-[acp] + H2O (R04535, EC 4.2.1.59). Catalysed by 3-hydroxyacyl-[acyl-carrier-protein] dehydratase: fabZ.
(16) trans-Dec-2-enoyl-[acp] <=> Decanoyl-[acp]. Decanoyl-[acp] + NAD+ <=> trans-Dec-2-enoyl-[acp] + NADH + H+ (R04961, EC 1.3.1.9). Catalysed by enoyl-[acyl-carrier protein] reductase I: fabI. Alternatively: Decanoyl-[acp] + NADP+ <=> trans-Dec-2-enoyl-[acp] + NADPH + H+ (R04962, EC 1.3.1.10). Catalysed by enoyl-[acyl-carrier protein] reductase I: fabI.
(17) Decanoyl-[acp] + Malonyl-[acyl-carrier protein] => 3-Oxododecanoyl-[acp]. Decanoyl-[acp] + Malonyl-[acyl-carrier protein] <=> 3-Oxododecanoyl-[acp] + CO2 + Acyl-carrier protein (R04963, EC 2.3.1.179). Catalysed by 3-oxoacyl-[acyl-carrier-protein] synthase II: fabF.
(18) 3-Oxododecanoyl-[acp] <=> (3R)-3-Hydroxydodecanoyl-[acyl-carrier protein]. (3R)-3-Hydroxydodecanoyl-[acyl-carrier protein] + NADP+ <=> 3-Oxododecanoyl-[acp] + NADPH + H+ (R04964, EC 1.1.1.100). Catalysed by 3-oxoacyl-[acyl-carrier protein] reductase: fabG.
(19) (3R)-3-Hydroxydodecanoyl-[acyl-carrier protein] <=> trans-Dodec-2-enoyl-[acp]. (3R)-3-Hydroxydodecanoyl-[acyl-carrier protein] <=> trans-Dodec-2-enoyl-[acp] + H2O (R04965, EC 4.2.1.59). Catalysed by 3-hydroxyacyl-[acyl-carrier-protein] dehydratase: fabZ.
(20) trans-Dodec-2-enoyl-[acp] <=> Dodecanoyl-[acyl-carrier protein]. Dodecanoyl-[acyl-carrier protein] + NAD+ <=> trans-Dodec-2-enoyl-[acp] + NADH + H+ (R04724, EC 1.3.1.9). Catalysed by enoyl-[acyl-carrier protein] reductase I: fabI. Alternatively: Dodecanoyl-[acyl-carrier protein] + NADP+ <=> trans-Dodec-2-enoyl-[acp] + NADPH + H+ (R04725, EC 1.3.1.10). Catalysed by enoyl-[acyl-carrier protein] reductase I: fabI.
(21) Dodecanoyl-[acyl-carrier protein] + Malonyl-[acyl-carrier protein] => 3-Oxotetradecanoyl-[acp]. Dodecanoyl-[acyl-carrier protein] + Malonyl-[acyl-carrier protein] <=> 3-Oxotetradecanoyl-[acp] + CO2 + Acyl-carrier protein (R04726, EC 2.3.1.179). Catalysed by 3-oxoacyl-[acyl-carrier-protein] synthase II: fabF.
(22) 3-Oxotetradecanoyl-[acp] <=> (3R)-3-Hydroxytetradecanoyl-[acyl-carrier protein]. (3R)-3-Hydroxytetradecanoyl-[acyl-carrier protein] + NADP+ <=> 3-Oxotetradecanoyl-[acp] + NADPH + H+ (R04566, EC 1.1.1.100). Catalysed by 3-oxoacyl-[acyl-carrier protein] reductase: fabG.
(23) (3R)-3-Hydroxytetradecanoyl-[acyl-carrier protein] <=> trans-Tetradec-2-enoyl-[acp]. (3R)-3-Hydroxytetradecanoyl-[acyl-carrier protein] <=> trans-Tetradec-2-enoyl-[acp] + H2O (R04568, EC 4.2.1.59). Catalysed by 3-hydroxyacyl-[acyl-carrier-protein] dehydratase: fabZ.
(24) trans-Tetradec-2-enoyl-[acp] <=> Tetradecanoyl-[acp]. Tetradecanoyl-[acp] + NAD+ <=> trans-Tetradec-2-enoyl-[acp] + NADH + H+ (R04966, EC 1.3.1.9). Catalysed by enoyl-[acyl-carrier protein] reductase I: fabI. Alternatively: Tetradecanoyl-[acp] + NADP+ <=> trans-Tetradec-2-enoyl-[acp] + NADPH + H+ (R04967, EC 1.3.1.10). Catalysed by enoyl-[acyl-carrier protein] reductase I: fabI.
(25) Tetradecanoyl-[acp] + Malonyl-[acyl-carrier protein] => 3-Oxohexadecanoyl-[acp]. Tetradecanoyl-[acp] + Malonyl-[acyl-carrier protein] <=> 3-Oxohexadecanoyl-[acp] + CO2 + Acyl-carrier protein (R04968, EC 2.3.1.179). Catalysed by 3-oxoacyl-[acyl-carrier-protein] synthase II: fabF.
(26) 3-Oxohexadecanoyl-[acp] <=> (3R)-3-Hydroxypalmitoyl-[acyl-carrier protein]. (3R)-3-Hydroxypalmitoyl-[acyl-carrier protein] + NADP+ <=> 3-Oxohexadecanoyl-[acp] + NADPH + H+ (R04543, EC 1.1.1.100). Catalysed by 3-oxoacyl-[acyl-carrier protein] reductase: fabG.
(27) (3R)-3-Hydroxypalmitoyl-[acyl-carrier protein] <=> trans-Hexadec-2-enoyl-[acp]. (3R)-3-Hydroxypalmitoyl-[acyl-carrier protein] <=> trans-Hexadec-2-enoyl-[acp] + H2O (R04544, EC 4.2.1.59). Catalysed by 3-hydroxyacyl-[acyl-carrier-protein] dehydratase: fabZ.
(28) trans-Hexadec-2-enoyl-[acp] <=> Hexadecanoyl-[acp]. Hexadecanoyl-[acp] + NAD+ <=> trans-Hexadec-2-enoyl-[acp] + NADH + H+ (R04969, EC 1.3.1.9). Catalysed by enoyl-[acyl-carrier protein] reductase I: fabI. Alternatively: Hexadecanoyl-[acp] + NADP+ <=> trans-Hexadec-2-enoyl-[acp] + NADPH + H+ (R04970, EC 1.3.1.10). Catalysed by enoyl-[acyl-carrier protein] reductase I: fabI.

## Reaction sequence 2 (genes listed for only part of it)
(1) Acetyl-CoA <=> Malonyl-CoA. ATP + Acetyl-CoA + HCO3- <=> ADP + Orthophosphate + Malonyl-CoA (R00742, EC 6.4.1.2). Catalysed by acetyl-CoA carboxylase, biotin carboxylase subunit: accC (CTR_1231); acetyl-CoA carboxylase carboxyl transferase subunit alpha: accA (CTR_2601); acetyl-CoA carboxylase carboxyl transferase subunit beta: accD (CTR_2881); acetyl-CoA carboxylase biotin carboxyl carrier protein: accB (CTR_1221).
(2) Malonyl-CoA => Malonyl-[acyl-carrier protein]. Malonyl-CoA + Acyl-carrier protein <=> CoA + Malonyl-[acyl-carrier protein] (R01626, EC 2.3.1.39). Catalysed by [acyl-carrier-protein] S-malonyltransferase: fabD (CTR_2331).
(3) From the substrate of step 1: Acetyl-CoA => Acetyl-[acyl-carrier protein]. Reaction R01624. No gene is listed for this step.
(4) Acetyl-[acyl-carrier protein] + Malonyl-[acyl-carrier protein] => Acetoacetyl-[acp]. Reaction R04355 (fabF), as in step 1 of reaction sequence 1.
- Alternative to steps 3-4: Acetyl-CoA + Malonyl-[acyl-carrier protein] => Acetoacetyl-[acp]. Acetyl-CoA + Malonyl-[acyl-carrier protein] <=> Acetoacetyl-[acp] + CoA + CO2 (R10707, EC 2.3.1.180). Catalysed by 3-oxoacyl-[acyl-carrier-protein] synthase III: fabH (CTR_2341).

## Further reactions
- Acyl-[acyl-carrier protein] + Malonyl-[acyl-carrier protein] => 3-Oxoacyl-[acyl-carrier protein]. Acyl-[acyl-carrier protein] + Malonyl-[acyl-carrier protein] <=> 3-Oxoacyl-[acyl-carrier protein] + CO2 + Acyl-carrier protein (R02768, EC 2.3.1.179). Catalysed by 3-oxoacyl-[acyl-carrier-protein] synthase II: fabF.
- 3-Oxoacyl-[acyl-carrier protein] <=> (3R)-3-Hydroxyacyl-[acyl-carrier protein]. (3R)-3-Hydroxyacyl-[acyl-carrier protein] + NADP+ <=> 3-Oxoacyl-[acyl-carrier protein] + NADPH + H+ (R02767, EC 1.1.1.100). Catalysed by 3-oxoacyl-[acyl-carrier protein] reductase: fabG.
- (3R)-3-Hydroxyacyl-[acyl-carrier protein] <=> trans-2,3-Dehydroacyl-[acyl-carrier protein]. (3R)-3-Hydroxyacyl-[acyl-carrier protein] <=> trans-2,3-Dehydroacyl-[acyl-carrier protein] + H2O (R10208, EC 4.2.1.59). Catalysed by 3-hydroxyacyl-[acyl-carrier-protein] dehydratase: fabZ.
- trans-2,3-Dehydroacyl-[acyl-carrier protein] <=> Acyl-[acyl-carrier protein]. Acyl-[acyl-carrier protein] + NAD+ <=> trans-2,3-Dehydroacyl-[acyl-carrier protein] + NADH + H+ (R01403, EC 1.3.1.9). Catalysed by enoyl-[acyl-carrier protein] reductase I: fabI.
- trans-2,3-Dehydroacyl-[acyl-carrier protein] <=> Acyl-[acyl-carrier protein]. Acyl-[acyl-carrier protein] + NADP+ <=> trans-2,3-Dehydroacyl-[acyl-carrier protein] + NADPH + H+ (R01404, EC 1.3.1.10). Catalysed by enoyl-[acyl-carrier protein] reductase I: fabI.
- Hexadecanoyl-[acp] + Malonyl-[acyl-carrier protein] => 3-Oxostearoyl-[acp]. Hexadecanoyl-[acp] + Malonyl-[acyl-carrier protein] <=> 3-Oxostearoyl-[acp] + Acyl-carrier protein + CO2 (R07762, EC 2.3.1.179). Catalysed by 3-oxoacyl-[acyl-carrier-protein] synthase II: fabF.
- 3-Oxostearoyl-[acp] <=> (3R)-3-Hydroxyoctadecanoyl-[acyl-carrier protein]. 3-Oxostearoyl-[acp] + NADPH + H+ <=> (3R)-3-Hydroxyoctadecanoyl-[acyl-carrier protein] + NADP+ (R07763, EC 1.1.1.100). Catalysed by 3-oxoacyl-[acyl-carrier protein] reductase: fabG.
- (3R)-3-Hydroxyoctadecanoyl-[acyl-carrier protein] <=> (2E)-Octadecenoyl-[acp]. (3R)-3-Hydroxyoctadecanoyl-[acyl-carrier protein] <=> (2E)-Octadecenoyl-[acp] + H2O (R07764, EC 2.3.1.-, 4.2.1.-). Catalysed by 3-hydroxyacyl-[acyl-carrier-protein] dehydratase: fabZ.
- (2E)-Octadecenoyl-[acp] <=> Octadecanoyl-[acyl-carrier protein]. (2E)-Octadecenoyl-[acp] + NADH + H+ <=> Octadecanoyl-[acyl-carrier protein] + NAD+ (R07765, EC 1.3.1.9). Catalysed by enoyl-[acyl-carrier protein] reductase I: fabI.

## Other genes on the map
- acpP (CTR_2311): acyl carrier protein [K02078]

The pathway described above: Fatty acid biosynthesis - Chlamydia trachomatis A2497
KEGG pathway cty00061
Class: Metabolism > Lipid metabolism

## Modules complete in this genome
- Fatty acid biosynthesis, initiation (M00082)
- Fatty acid biosynthesis, elongation (M00083)
